Organism: Oryza sativa japonica Nipponbare
Source: RiceCyc 3.0 (computationally predicted pathway/genome database)

Steps:
1. ent-copalyl diphosphate => ent-cassa-12,15-diene + diphosphate
   enzyme: ent-cassa-12,15-diene synthase, encoded by LOC_Os02g36140.1 (LOC_OS02G36140.1); evidence: experimental, PMID 17872948
2. ent-cassa-12,15-diene => ent-cassa-12,15-diene-3α-ol
   no enzyme is linked to this step in the database
3. ent-cassa-12,15-diene-3α-ol => ent-cassa-12,15-diene-3α-ol-11-keto
   no enzyme is linked to this step in the database
4. ent-cassa-12,15-diene-3α-ol-11-keto => ent-cassa-12,15-diene-2,3α-ol-11-keto
   no enzyme is linked to this step in the database
5. ent-cassa-12,15-diene-2,3α-ol-11-keto => phytocassane A
   no enzyme is linked to this step in the database
6. ent-cassa-12,15-diene-2,3α-ol-11-keto => phytocassane D
   no enzyme is linked to this step in the database
   follows step 4
7. ent-cassa-12,15-diene-2,3α-ol-11-keto => phytocassane B
   no enzyme is linked to this step in the database
   follows step 4
8. ent-cassa-12,15-diene-3α-ol-11-keto => phytocassane C
   no enzyme is linked to this step in the database
   follows step 3
9. phytocassane C => phytocassane B
   no enzyme is linked to this step in the database
10. phytocassane C => phytocassane E
   no enzyme is linked to this step in the database
   follows step 8

Genes (1): LOC_Os02g36140.1

Pathway name: phytocassane biosynthesis

Identifier: PWY4KF-1
Synonyms: phytocassane A-E biosynthesis
Pathway class: Diterpenoids; Diterpenoids; Terpenoid phytoalexins
Linked pathways: ent-copalyl diphosphate -> ent-kaurene biosynthesis
References: PMID 17872948
